L-leucine biosynthesis in Paenibacillus albus

Class: Amino-acid biosynthesis. Proteins placed by automatic annotation (unreviewed entries).

Sub-pathway: L-leucine from 3-methyl-2-oxobutanoate
Step 1 of 4: 2-isopropylmalate synthase (EC 2.3.3.13). Genes: leuA (EJC50_27055, A0A3Q8X8P1)
  3-methyl-2-oxobutanoate + acetyl-CoA + H2O = (2S)-2-isopropylmalate + CoA + H(+) [RHEA:21524]
Step 2 of 4: 3-isopropylmalate dehydratase (EC 4.2.1.33). Genes: leuD (EJC50_21980, A0A3Q8X777), leuC (EJC50_21985, A0A3Q8X9S0)
  (2R,3S)-3-isopropylmalate = (2S)-2-isopropylmalate [RHEA:32287]
Step 3 of 4: 3-isopropylmalate dehydrogenase (EC 1.1.1.85). Genes: leuB (EJC50_27040, A0A3Q8X925)
  (2R,3S)-3-isopropylmalate + NAD(+) = 4-methyl-2-oxopentanoate + CO2 + NADH [RHEA:32271]
Step 4 of 4: branched-chain-amino-acid transaminase (EC 2.6.1.42). Genes: EJC50_04765 (A0A3S9A052)
  L-isoleucine + 2-oxoglutarate = (S)-3-methyl-2-oxopentanoate + L-glutamate [RHEA:24801]
  L-valine + 2-oxoglutarate = 3-methyl-2-oxobutanoate + L-glutamate [RHEA:24813]
  L-leucine + 2-oxoglutarate = 4-methyl-2-oxopentanoate + L-glutamate [RHEA:18321]
Step 4 of 4: branched-chain-amino-acid transaminase (EC 2.6.1.42). Genes: ilvE (EJC50_23250, A0A3Q8X7S2)
  L-valine + 2-oxoglutarate = 3-methyl-2-oxobutanoate + L-glutamate [RHEA:24813]
  L-leucine + 2-oxoglutarate = 4-methyl-2-oxopentanoate + L-glutamate [RHEA:18321]
  L-isoleucine + 2-oxoglutarate = (S)-3-methyl-2-oxopentanoate + L-glutamate [RHEA:24801]

Not placed at a step:
Other members. Genes: EJC50_29695 (A0A3Q8XAX0)
